A KEGG organism pathway
Organism: Arachis ipaensis (Eukaryotes > Plants > Eudicots > Pea family)
Derived from the reference map by orthology, which does not show that the pathway is active here.

Reaction sequence 1 (genes listed for only part of it)
1. Geranylgeranyl diphosphate => Prephytoene diphosphate. 2 Geranylgeranyl diphosphate <=> Diphosphate + Prephytoene diphosphate (R02065, EC 2.5.1.32). Catalysed by 15-cis-phytoene synthase: 107638455, 107608933, 107608999.
2. Prephytoene diphosphate => 15-cis-Phytoene. Prephytoene diphosphate <=> Diphosphate + 15-cis-Phytoene (R04218, EC 2.5.1.32). Catalysed by 15-cis-phytoene synthase: 107638455, 107608933, 107608999.
3. 15-cis-Phytoene => 15,9'-dicis-Phytofluene. 15-cis-Phytoene + Plastoquinone <=> 15,9'-dicis-Phytofluene + Plastoquinol (R09653, EC 1.3.5.5). Catalysed by 15-cis-phytoene desaturase: PDS3 (107638266).
4. 15,9'-dicis-Phytofluene => 9,15,9'-tricis-zeta-Carotene. 15,9'-dicis-Phytofluene + Plastoquinone <=> 9,15,9'-tricis-zeta-Carotene + Plastoquinol (R09654, EC 1.3.5.5). Catalysed by 15-cis-phytoene desaturase: PDS3.
5. 9,15,9'-tricis-zeta-Carotene <=> 9,9'-dicis-zeta-Carotene (R09655, EC 5.2.1.12). Catalysed by zeta-carotene isomerase: Z-ISO (107638274).
6. 9,9'-dicis-zeta-Carotene => 7,9,9'-tricis-Neurosporene. 9,9'-dicis-zeta-Carotene + Quinone <=> 7,9,9'-tricis-Neurosporene + Hydroquinone (R09656, EC 1.3.5.6). Catalysed by zeta-carotene desaturase: ZDS (107617599).
7. 7,9,9'-tricis-Neurosporene => 7,9,7',9'-tetracis-Lycopene. 7,9,9'-tricis-Neurosporene + Quinone <=> 7,9,7',9'-tetracis-Lycopene + Hydroquinone (R09658, EC 1.3.5.6). Catalysed by zeta-carotene desaturase: ZDS.
8. 7,9,7',9'-tetracis-Lycopene <=> Lycopene (R07512, EC 5.2.1.13). Catalysed by prolycopene isomerase: CRTISO (107626297).
9. From the product of step 2: 15-cis-Phytoene => all-trans-Phytofluene. Reaction R09692. No gene is listed for this step.
10. all-trans-Phytofluene => all-trans-zeta-Carotene. all-trans-Phytofluene + Acceptor <=> all-trans-zeta-Carotene + Reduced acceptor (R04787, EC 1.3.5.5). Catalysed by 15-cis-phytoene desaturase: PDS3.
11. all-trans-zeta-Carotene => all-trans-Neurosporene. all-trans-zeta-Carotene + Reduced acceptor + Oxygen <=> all-trans-Neurosporene + 2 H2O + Acceptor (R04798, EC 1.3.5.6). Catalysed by zeta-carotene desaturase: ZDS.
12. all-trans-Neurosporene => Lycopene. all-trans-Neurosporene + Reduced acceptor + Oxygen <=> Lycopene + Acceptor + 2 H2O (R04800, EC 1.3.5.6). Catalysed by zeta-carotene desaturase: ZDS.

Reaction sequence 2
1. 9'-cis-Neoxanthin => Xanthoxin. 9'-cis-Neoxanthin + Oxygen <=> Xanthoxin + C25-Allenic-apo-aldehyde (R06952, EC 1.13.11.51). Catalysed by 9-cis-epoxycarotenoid dioxygenase: 107632055, 107613693, NCED4 (107642493).
2. New starting compound: 9-cis-Violaxanthin => Xanthoxin. 9-cis-Violaxanthin + Oxygen <=> Xanthoxin + C25-Epoxy-apo-aldehyde (R06953, EC 1.13.11.51). Catalysed by 9-cis-epoxycarotenoid dioxygenase: 107632055, 107613693, NCED4.
3. Xanthoxin => Abscisic aldehyde. Xanthoxin + NAD+ <=> Abscisic aldehyde + NADH + H+ (R06954, EC 1.1.1.288). Catalysed by xanthoxin dehydrogenase: ABA2 (107622404).
4. Abscisic aldehyde => Abscisate. Abscisic aldehyde + H2O + Oxygen <=> Abscisate + Hydrogen peroxide (R06957, EC 1.2.3.14). Catalysed by abscisic-aldehyde oxidase: 107608732, 107608731.

Reaction sequence 3
1. Lycopene <=> delta-Carotene (R06963, EC 5.5.1.18). Catalysed by lycopene epsilon-cyclase: LUT2 (107630506).
2. delta-Carotene <=> alpha-Carotene (R06962, EC 5.5.1.19). Catalysed by lycopene beta-cyclase: LYC (107645549).
3. alpha-Carotene => Zeinoxanthin. alpha-Carotene + 2 Reduced ferredoxin + H+ + Oxygen <=> Zeinoxanthin + 2 Oxidized ferredoxin + H2O (R07530, EC 1.14.15.24, 1.14.-.-). Catalysed by beta-carotene 3-hydroxylase: 107644881; beta-ring hydroxylase: CYP97A3 (107635112).
4. Zeinoxanthin => Lutein. Zeinoxanthin + [Reduced NADPH---hemoprotein reductase] + Oxygen <=> Lutein + [Oxidized NADPH---hemoprotein reductase] + H2O (R07531, EC 1.14.14.158). Catalysed by carotenoid epsilon hydroxylase: LUT1 (107626444).

Reaction sequence 4
1. Violaxanthin => Antheraxanthin. Violaxanthin + Ascorbate <=> Antheraxanthin + Dehydroascorbate + H2O (R07178, EC 1.23.5.1). Catalysed by violaxanthin de-epoxidase: NPQ1 (107645737).
2. Antheraxanthin => Zeaxanthin. Antheraxanthin + Ascorbate <=> Zeaxanthin + Dehydroascorbate + H2O (R07179, EC 1.23.5.1). Catalysed by violaxanthin de-epoxidase: NPQ1.
3. Zeaxanthin => Antheraxanthin. Zeaxanthin + 2 Reduced ferredoxin + 2 H+ + Oxygen <=> Antheraxanthin + 2 Oxidized ferredoxin + H2O (R06946, EC 1.14.15.21). Catalysed by zeaxanthin epoxidase: 107642776, 107626771.
4. Antheraxanthin => Violaxanthin. Antheraxanthin + 2 Reduced ferredoxin + 2 H+ + Oxygen <=> Violaxanthin + 2 Oxidized ferredoxin + H2O (R06947, EC 1.14.15.21). Catalysed by zeaxanthin epoxidase: 107642776, 107626771.

Reaction sequence 5
1. Lycopene <=> gamma-Carotene (R05341, EC 5.5.1.19). Catalysed by lycopene beta-cyclase: LYC.
2. gamma-Carotene <=> beta-Carotene (R03824, EC 5.5.1.19). Catalysed by lycopene beta-cyclase: LYC.
3. beta-Carotene => beta-Cryptoxanthin. beta-Carotene + 2 Reduced ferredoxin + H+ + Oxygen <=> beta-Cryptoxanthin + 2 Oxidized ferredoxin + H2O (R07558, EC 1.14.15.24, 1.14.-.-). Catalysed by beta-carotene 3-hydroxylase: 107644881; beta-ring hydroxylase: CYP97A3.
4. beta-Cryptoxanthin => Zeaxanthin. beta-Cryptoxanthin + 2 Reduced ferredoxin + H+ + Oxygen <=> Zeaxanthin + 2 Oxidized ferredoxin + H2O (R07559, EC 1.14.15.24, 1.14.-.-). Catalysed by beta-carotene 3-hydroxylase: 107644881; beta-ring hydroxylase: CYP97A3.

Further reactions
Canthaxanthin => Phoenicoxanthin. Canthaxanthin + 2 Reduced ferredoxin + H+ + Oxygen <=> Phoenicoxanthin + 2 Oxidized ferredoxin + H2O (R07568, EC 1.14.15.24). Catalysed by beta-carotene 3-hydroxylase: 107644881.
Phoenicoxanthin => Astaxanthin. Phoenicoxanthin + 2 Reduced ferredoxin + H+ + Oxygen <=> Astaxanthin + 2 Oxidized ferredoxin + H2O (R07572, EC 1.14.15.24). Catalysed by beta-carotene 3-hydroxylase: 107644881.
Prephytoene diphosphate => 15-cis-Phytoene. Prephytoene diphosphate <=> all-trans-Phytoene + Diphosphate (R07270, EC 2.5.1.32). Catalysed by 15-cis-phytoene synthase: 107638455, 107608933, 107608999.
15-cis-Phytoene => all-trans-Phytofluene. all-trans-Phytoene + Acceptor <=> all-trans-Phytofluene + Reduced acceptor (R04786, EC 1.3.5.5). Catalysed by 15-cis-phytoene desaturase: PDS3.
all-trans-Neurosporene <=> beta-Zeacarotene (R04801, EC 5.5.1.19). Catalysed by lycopene beta-cyclase: LYC.
beta-Zeacarotene <=> 7,8-Dihydro-beta-carotene (R07856, EC 5.5.1.19). Catalysed by lycopene beta-cyclase: LYC.
Abscisate => 8'-Hydroxyabscisate. Abscisate + [Reduced NADPH---hemoprotein reductase] + Oxygen <=> 8'-Hydroxyabscisate + [Oxidized NADPH---hemoprotein reductase] + H2O (R07202, EC 1.14.14.137). Catalysed by (+)-abscisic acid 8'-hydroxylase: CYP707A4 (107624341), 107605673, 107623345, 107642454, 107624180.
Abscisate => Abscisic acid glucose ester. Abscisate + UDP-glucose <=> Abscisic acid glucose ester + UDP (R07575, EC 2.4.1.263). Catalysed by abscisate beta-glucosyltransferase: 107624293.
delta-Carotene <=> epsilon-Carotene (R07840, EC 5.5.1.18). Catalysed by lycopene epsilon-cyclase: LUT2.
alpha-Carotene => alpha-Cryptoxanthin. alpha-Carotene + [Reduced NADPH---hemoprotein reductase] + Oxygen <=> alpha-Cryptoxanthin + [Oxidized NADPH---hemoprotein reductase] + H2O (R07850, EC 1.14.14.158). Catalysed by carotenoid epsilon hydroxylase: LUT1.
alpha-Cryptoxanthin => Lutein. alpha-Cryptoxanthin + 2 Reduced ferredoxin + H+ + Oxygen <=> Lutein + 2 Oxidized ferredoxin + H2O (R07851, EC 1.14.15.24). Catalysed by beta-carotene 3-hydroxylase: 107644881.
beta-Carotene <=> 9-cis-beta-Carotene (R10282, EC 5.2.1.14). Catalysed by beta-carotene isomerase: 107646209.
9-cis-beta-Carotene => 9-cis-10'-Apo-beta-carotenal. 9-cis-beta-Carotene + Oxygen <=> 9-cis-10'-Apo-beta-carotenal + beta-Ionone (R10557, EC 1.13.11.68). Catalysed by 9-cis-beta-carotene 9',10'-cleaving dioxygenase: CCD7 (107605287).
9-cis-10'-Apo-beta-carotenal => Carlactone. 9-cis-10'-Apo-beta-carotenal + 2 Oxygen <=> Carlactone + (2E,4E,6E)-7-Hydroxy-4-methylhepta-2,4,6-trienal (R10558, EC 1.13.11.69). Catalysed by carlactone synthase / all-trans-10'-apo-beta-carotenal 13,14-cleaving dioxygenase: CCD8 (107623923).
Echinenone => 3'-Hydroxyechinenone. Echinenone + 2 Reduced ferredoxin + H+ + Oxygen <=> 3'-Hydroxyechinenone + 2 Oxidized ferredoxin + H2O (R07561, EC 1.14.15.24). Catalysed by beta-carotene 3-hydroxylase: 107644881.
3'-Hydroxyechinenone => Adonixanthin. 3'-Hydroxyechinenone + 2 Reduced ferredoxin + H+ + Oxygen <=> Adonixanthin + 2 Oxidized ferredoxin + H2O (R07569, EC 1.14.15.24). Catalysed by beta-carotene 3-hydroxylase: 107644881.
Echinenone => 3-Hydroxyechinenone. Echinenone + 2 Reduced ferredoxin + H+ + Oxygen <=> 3-Hydroxyechinenone + 2 Oxidized ferredoxin + H2O (R07562, EC 1.14.15.24). Catalysed by beta-carotene 3-hydroxylase: 107644881.
3-Hydroxyechinenone => Adonixanthin. 3-Hydroxyechinenone + 2 Reduced ferredoxin + H+ + Oxygen <=> Adonixanthin + 2 Oxidized ferredoxin + H2O (R07570, EC 1.14.15.24). Catalysed by beta-carotene 3-hydroxylase: 107644881.
Violaxanthin <=> Capsorubin (R07320, EC 5.3.99.8). Catalysed by capsanthin/capsorubin synthase: 107614532.
Antheraxanthin <=> Capsanthin (R07321, EC 5.3.99.8). Catalysed by capsanthin/capsorubin synthase: 107614532.

This pathway is Carotenoid biosynthesis - Arachis ipaensis.
KEGG pathway aip00906
Class: Metabolism > Metabolism of terpenoids and polyketides

Modules complete in this genome
Abscisic acid biosynthesis, plants, 9'-cis-neoxanthin/9-cis-violaxanthin => abscisic acid (M00372)
Lycopene biosynthesis, geranylgeranyl-PP => lycopene (M00097)
Lutein biosynthesis, plants, lycopene => lutein (M01040)
Xanthophyll cycle (M01046)
Zeaxanthin biosynthesis, lycopene => beta-carotene => zeaxanthin (M01045)
